# Toll-like receptor signaling pathway - Lottia gigantea (owl limpet)
KEGG pathway lgi04620
Organism: Lottia gigantea (owl limpet) (Eukaryotes > Animals > other Protostomes > Mollusks)
Projected from a reference pathway through KEGG orthologs, so not all of it need apply to this organism.
Class: Organismal Systems > Immune system

[Interactions and regulation (reference wiring, genes placed by orthology)]
LOTGIDRAFT_187185 [RAC1]/LOTGIDRAFT_230301 [RAC1] activates LOTGIDRAFT_179045 [PIK3CA_B_D]/LOTGIDRAFT_205708 [PIK3CA_B_D]/LOTGIDRAFT_230612 [PIK3R1_2_3].
LOTGIDRAFT_203449 [MYD88] activates LOTGIDRAFT_68264 [FADD] and LOTGIDRAFT_114172 [IRAK4].
LOTGIDRAFT_114172 [IRAK4] activates LOTGIDRAFT_154170 [TRAF6]/LOTGIDRAFT_208992 [TRAF6].
LOTGIDRAFT_154170 [TRAF6]/LOTGIDRAFT_208992 [TRAF6] activates LOTGIDRAFT_217017 [MAP3K7].
LOTGIDRAFT_217017 [MAP3K7] activates LOTGIDRAFT_199455 [MAP2K3] and LOTGIDRAFT_177777 [MAP2K4]/LOTGIDRAFT_220713 [MAP2K7] by phosphorylation.
LOTGIDRAFT_177777 [MAP2K4]/LOTGIDRAFT_220713 [MAP2K7] phosphorylates LOTGIDRAFT_130390 [JNK].
LOTGIDRAFT_199455 [MAP2K3] phosphorylates LOTGIDRAFT_218948 [P38].
LOTGIDRAFT_203449 [MYD88] activates LOTGIDRAFT_154170 [TRAF6]/LOTGIDRAFT_208992 [TRAF6].
LOTGIDRAFT_186175 [MAP3K7IP1] binds LOTGIDRAFT_154664 [MAP3K7IP2] and LOTGIDRAFT_217017 [MAP3K7].
LOTGIDRAFT_154170 [TRAF6]/LOTGIDRAFT_208992 [TRAF6] activates LOTGIDRAFT_217017 [MAP3K7].
LOTGIDRAFT_132393 [MAP2K1] phosphorylates LOTGIDRAFT_231535 [ERK].
LOTGIDRAFT_114172 [IRAK4] binds LOTGIDRAFT_154170 [TRAF6]/LOTGIDRAFT_208992 [TRAF6].

[Genes]
LOTGIDRAFT_116870: hypothetical protein [K01371; EC 3.4.22.38]
LOTGIDRAFT_161642: hypothetical protein [K01371; EC 3.4.22.38]
LOTGIDRAFT_172091: hypothetical protein [K01371; EC 3.4.22.38]
LOTGIDRAFT_187185: hypothetical protein [K04392]
LOTGIDRAFT_230301: hypothetical protein [K04392]
LOTGIDRAFT_179045: hypothetical protein [K00922; EC 2.7.1.153]
LOTGIDRAFT_205708: hypothetical protein [K00922; EC 2.7.1.153]
LOTGIDRAFT_230612: hypothetical protein [K02649]
LOTGIDRAFT_154274: hypothetical protein [K05402]
LOTGIDRAFT_203449: hypothetical protein [K04729]
LOTGIDRAFT_68264: hypothetical protein [K02373]
LOTGIDRAFT_114172: hypothetical protein [K04733; EC 2.7.11.1]
LOTGIDRAFT_154170: hypothetical protein [K03175; EC 2.3.2.27]
LOTGIDRAFT_208992: hypothetical protein [K03175; EC 2.3.2.27]
LOTGIDRAFT_186175: hypothetical protein [K04403]
LOTGIDRAFT_154664: hypothetical protein [K04404]
LOTGIDRAFT_217017: hypothetical protein [K04427; EC 2.7.11.25]
LOTGIDRAFT_84232: hypothetical protein [K04734]
LOTGIDRAFT_132393: hypothetical protein [K04368; EC 2.7.12.2]
LOTGIDRAFT_231535: hypothetical protein [K04371; EC 2.7.11.24]
LOTGIDRAFT_199455: hypothetical protein [K04432; EC 2.7.12.2]
LOTGIDRAFT_177777: hypothetical protein [K04430; EC 2.7.12.2]
LOTGIDRAFT_220713: hypothetical protein [K04431; EC 2.7.12.2]
LOTGIDRAFT_218948: hypothetical protein [K04441; EC 2.7.11.24]
LOTGIDRAFT_130390: hypothetical protein [K04440; EC 2.7.11.24]
LOTGIDRAFT_105441: hypothetical protein [K05410; EC 2.7.11.10]
LOTGIDRAFT_168021: hypothetical protein [K05410; EC 2.7.11.10]
LOTGIDRAFT_171984: hypothetical protein [K05410; EC 2.7.11.10]
LOTGIDRAFT_175137: hypothetical protein [K05410; EC 2.7.11.10]
